# Mycolic acid biosynthesis - Janthinobacterium lividum
KEGG pathway jlv00074
Organism: Janthinobacterium lividum (Prokaryotes > Bacteria > Betaproteobacteria > Janthinobacterium)
Derived from the reference map by orthology, which does not show that the pathway is active here.
Class: Metabolism > Lipid metabolism

## Reactions
- Malonyl-CoA + Acyl-carrier protein => Malonyl-[acyl-carrier protein]. Malonyl-CoA + Acyl-carrier protein <=> CoA + Malonyl-[acyl-carrier protein] (R01626, EC 2.3.1.39). Catalysed by [acyl-carrier-protein] S-malonyltransferase: fabD (G3257_20595).
- Apo-[acyl-carrier protein] => Acyl-carrier protein. CoA + Apo-[acyl-carrier protein] <=> Adenosine 3',5'-bisphosphate + Acyl-carrier protein (R01625, EC 2.7.8.7). Catalysed by holo-[acyl-carrier protein] synthase: G3257_20520.

## Other genes on the map
- acpP (G3257_20585): acyl carrier protein [K02078]
